AMP biosynthesis via de novo pathway in Flavobacterium chungangense

Class: Purine metabolism. Proteins placed by automatic annotation (unreviewed entries).

Sub-pathway: AMP from IMP
Step 1 of 2: adenylosuccinate synthase (EC 6.3.4.4). Genes: purA (FLACHUCJ7_00357, A0A6V6YNV0), purA (FLACHUCJ7_02949, A0A6V6Z4E7)
  IMP + L-aspartate + GTP = N(6)-(1,2-dicarboxyethyl)-AMP + GDP + phosphate + 2 H(+) [RHEA:15753]
Step 2 of 2: adenylosuccinate lyase (EC 4.3.2.2). Genes: FLACHUCJ7_03553 (A0A6V6Z8M8)
  N(6)-(1,2-dicarboxyethyl)-AMP = fumarate + AMP [RHEA:16853]
  (2S)-2-[5-amino-1-(5-phospho-beta-D-ribosyl)imidazole-4-carboxamido]succinate = 5-amino-1-(5-phospho-beta-D-ribosyl)imidazole-4-carboxamide + fumarate [RHEA:23920]
